16bestgem Ectocarpus crouaniorum 2c MALE: mevalonate pathway I
Organism: Ectocarpus crouaniorum
7 reactions and 24 genes.

- 2 NADP+ + CoA + (R)-mevalonate ⇌ 2 H+ + 2 NADPH + (S)-3-hydroxy-3-methylglutaryl-CoA in the cytosol. (R)-Mevalonate:NADP+ oxidoreductase (CoA acylating), encoded by (E_crouaniorum_2c_M_contig61_15885_1) or (E_crouaniorum_2c_M_contig3_9063_1) or (E_crouaniorum_2c_M_contig61_15885_1 and E_crouaniorum_2c_M_contig3_9063_1) or (E_crouaniorum_2c_M_contig61_15886_1) or (E_crouaniorum_2c_M_contig5_14168_1).
- acetoacetyl-CoA + H2O + acetyl-CoA ⇌ H+ + CoA + (S)-3-hydroxy-3-methylglutaryl-CoA in the cytosol. (S)-3-Hydroxy-3-methylglutaryl-CoA acetoacetyl-CoA-lyase, encoded by (E_crouaniorum_2c_M_contig30_9569_1) or (E_crouaniorum_2c_M_contig19_4714_1) or (E_crouaniorum_2c_M_contig21_6274_1) or (E_crouaniorum_2c_M_contig10_939_1) or (E_crouaniorum_2c_M_contig19_4714_1 and E_crouaniorum_2c_M_contig30_9569_1).
- 2 acetyl-CoA ⇌ acetoacetyl-CoA + CoA in the cytosol. Acetyl-CoA:acetyl-CoA C-acetyltransferase, encoded by (E_crouaniorum_2c_M_contig22_6655_1) or (E_crouaniorum_2c_M_contig35_10744_1) or (E_crouaniorum_2c_M_contig37_11113_1) or (E_crouaniorum_2c_M_contig25_7518_1) or (E_crouaniorum_2c_M_contig6_15297_1) or (E_crouaniorum_2c_M_contig45_13059_1) or (E_crouaniorum_2c_M_contig5_14289_1).
- (R)-mevalonate + ATP ⇌ H+ + (R)-5-phosphomevalonate + ADP in the cytosol. ATP:(R)-mevalonate 5-phosphotransferase, encoded by E_crouaniorum_2c_M_contig35_10714_1.
- (R)-5-phosphomevalonate + ATP ⇌ (R)-mevalonate diphosphate + ADP in the cytosol. ATP:(R)-5-phosphomevalonate phosphotransferase, encoded by E_crouaniorum_2c_M_contig13_2338_1.
- (R)-mevalonate diphosphate + ATP → 3-methylbut-3-en-1-yl diphosphate + CO2 + ADP + phosphate in the cytosol. ATP:(R)-5-diphosphomevalonate carboxy-lyase (dehydrating), encoded by (E_crouaniorum_2c_M_contig4_11751_1) or (E_crouaniorum_2c_M_contig15_3205_1) or (E_crouaniorum_2c_M_contig4_11752_1) or (E_crouaniorum_2c_M_contig4_11753_1 and E_crouaniorum_2c_M_contig4_11752_1) or (E_crouaniorum_2c_M_contig4_11751_1 and E_crouaniorum_2c_M_contig4_11753_1 and E_crouaniorum_2c_M_contig4_11752_1).
- 3-methylbut-3-en-1-yl diphosphate ⇌ prenyl diphosphate in the cytosol. Isopentenyl-diphosphate delta3-delta2-isomerase, encoded by (E_crouaniorum_2c_M_contig24_7340_1) or (E_crouaniorum_2c_M_contig5_13798_1) or (E_crouaniorum_2c_M_contig35_10625_1).

Genes: E_crouaniorum_2c_M_contig61_15885_1, E_crouaniorum_2c_M_contig3_9063_1, E_crouaniorum_2c_M_contig61_15886_1, E_crouaniorum_2c_M_contig5_14168_1, E_crouaniorum_2c_M_contig22_6655_1, E_crouaniorum_2c_M_contig35_10744_1, E_crouaniorum_2c_M_contig37_11113_1, E_crouaniorum_2c_M_contig25_7518_1, E_crouaniorum_2c_M_contig6_15297_1, E_crouaniorum_2c_M_contig45_13059_1, E_crouaniorum_2c_M_contig5_14289_1, E_crouaniorum_2c_M_contig4_11751_1, E_crouaniorum_2c_M_contig15_3205_1, E_crouaniorum_2c_M_contig4_11752_1, E_crouaniorum_2c_M_contig4_11753_1, E_crouaniorum_2c_M_contig30_9569_1, E_crouaniorum_2c_M_contig19_4714_1, E_crouaniorum_2c_M_contig21_6274_1, E_crouaniorum_2c_M_contig10_939_1, E_crouaniorum_2c_M_contig24_7340_1, E_crouaniorum_2c_M_contig5_13798_1, E_crouaniorum_2c_M_contig35_10625_1, E_crouaniorum_2c_M_contig35_10714_1, E_crouaniorum_2c_M_contig13_2338_1